Organism: Pseudomonas japonica. Proteins placed by automatic annotation (unreviewed entries).

Member: glucosamine-1-phosphate N-acetyltransferase (EC 2.3.1.157); UDP-N-acetylglucosamine diphosphorylase (EC 2.7.7.23). Genes: glmU (SAMN05444352_102478, A0A239BFL8)
  alpha-D-glucosamine 1-phosphate + acetyl-CoA = N-acetyl-alpha-D-glucosamine 1-phosphate + CoA + H(+) [RHEA:13725]
  N-acetyl-alpha-D-glucosamine 1-phosphate + UTP + H(+) = UDP-N-acetyl-alpha-D-glucosamine + diphosphate [RHEA:13509]
Member: UDP-3-O-(3-hydroxymyristoyl)glucosamine N-acyltransferase (EC 2.3.1.191). Genes: lpxD (SAMN05444352_1198, A0A239IHZ2)
  a UDP-3-O-[(3R)-3-hydroxyacyl]-alpha-D-glucosamine + a (3R)-hydroxyacyl-[ACP] = a UDP-2-N,3-O-bis[(3R)-3-hydroxyacyl]-alpha-D-glucosamine + holo-[ACP] + H(+) [RHEA:53836]
Member: lipid-A-disaccharide synthase (EC 2.4.1.182). Genes: lpxB (SAMN05444352_1195, A0A239II45)
  a lipid X + a UDP-2-N,3-O-bis[(3R)-3-hydroxyacyl]-alpha-D-glucosamine = a lipid A disaccharide + UDP + H(+) [RHEA:67828]

Pathway: LPS lipid A biosynthesis (bacterial outer membrane biogenesis) in Pseudomonas japonica.
